L-phenylalanine degradation in Eufriesea mexicana

Class: Amino-acid degradation. Proteins placed by automatic annotation (unreviewed entries).

Other members. Genes: WN48_02820 (A0A310SFE5), WN48_02821 (A0A310SNV7)
